Organism: Physcomitrium patens
Source: MapMan bin assignment (MapMan 3, cosmoss V1.6)

Genes assigned to this bin (8):
Pp1s159_85V6.3, Pp1s60_274V6.1, Pp1s159_85V6.4, Pp1s9_331V6.1, Pp1s34_60V6.1, Pp1s89_265V6.1, Pp1s159_85V6.2, Pp1s89_265V6.2

MapMan bin: tetrapyrrole synthesis > unspecified
Identifier: 19.99
Parent bin: tetrapyrrole synthesis
